(S)-3-hydroxy-3-methylglutaryl-CoA degradation in Capra hircus

Class: Metabolic intermediate metabolism. Proteins placed by automatic annotation (unreviewed entries).

Sub-pathway: acetoacetate from (S)-3-hydroxy-3-methylglutaryl-CoA
Step 1 of 1: hydroxymethylglutaryl-CoA lyase (EC 4.1.3.4). Genes: HMGCLL1 (A0A452F1Q7), HMGCL (A0A452GAC9)
  (3S)-3-hydroxy-3-methylglutaryl-CoA = acetoacetate + acetyl-CoA [RHEA:24404]
